Protein glycosylation in Tessaracoccus oleiagri

Class: Protein modification. Proteins placed by automatic annotation (unreviewed entries).

Other members. Genes: SAMN04488242_1525 (A0A1G9JXH6)
